Glycogen biosynthesis in Hyphopichia burtonii NRRL Y-1933

Class: Glycan biosynthesis. Proteins placed by automatic annotation (unreviewed entries).

Member: glycogen(starch) synthase (EC 2.4.1.11). Genes: HYPBUDRAFT_152711 (A0A1E4RL98)
  [(1->4)-alpha-D-glucosyl](n) + UDP-alpha-D-glucose = [(1->4)-alpha-D-glucosyl](n+1) + UDP + H(+) [RHEA:18549]
Other members. Genes: HYPBUDRAFT_3250 (A0A1E4RPP6)
